Organism: Oryza officinalis

Inferred computationally, by protein orthology, from the curated rice pathway; names of forms and residue numbers follow that pathway's proteins.

Steps in order:

1. 9-cis-epoxycarotenoid dioxygenase
Inputs: 9'-cis-neoxanthin [plastid] + O2 [plastid]
Outputs: C25-allenic-apo-aldehyde [plastid] + xanthoxin [cytosol]
Enzyme or catalyst: 9-cis-epoxycarotenoid dioxygenase [plastid], 9-cis-epoxycarotenoid dioxygenase activity (EC 1.13.11.51)
Where:
  C25-allenic-apo-aldehyde = (3S,5R,6R)-3,5-dihydroxy-6,7-didehydro-5,6-dihydro-12'-apo-beta-caroten-12'-al
  xanthoxin = 2-cis,4-trans-xanthoxin
  9-cis-epoxycarotenoid dioxygenase = any of OfLcomp212070_c0_seq1, OfLcomp650_c0_seq4
Followed by: step 2

2. Xanthoxin dehydrogenase
Inputs: NAD+ + xanthoxin
Outputs: H+ + NADH + abscisic aldehyde
Takes place in: cytosol
Enzyme or catalyst: OfLcomp1697_c0_seq1, oxidoreductase activity (EC 1)
Followed by: step 3

3. Abscisic-aldehyde oxidase
Inputs: H2O + O2 + abscisic aldehyde
Outputs: ABA + H2O2
Takes place in: cytosol
Enzyme or catalyst: Homologues of abscisic aldehyde oxidase (LOC_Os03g57680), aldehyde oxidase activity (EC 1.2.3.1)
Where:
  ABA = (+)-abscisate
  Homologues of abscisic aldehyde oxidase (LOC_Os03g57680) = any of OfLcomp3514_c0_seq4, OfLcomp26429_c0_seq1, OfLcomp3514_c0_seq3, OfLcomp7169_c0_seq1, OfLcomp3514_c0_seq2, OfLcomp3514_c0_seq1, OfLcomp26429_c0_seq2, OfLcomp3514_c0_seq5

Participating genes (11): OfLcomp1697_c0_seq1, OfLcomp212070_c0_seq1, OfLcomp26429_c0_seq1, OfLcomp26429_c0_seq2, OfLcomp3514_c0_seq1, OfLcomp3514_c0_seq2, OfLcomp3514_c0_seq3, OfLcomp3514_c0_seq4, OfLcomp3514_c0_seq5, OfLcomp650_c0_seq4, OfLcomp7169_c0_seq1

These steps make up the pathway: Abscisic acid biosynthesis
Plant Reactome R-OOF-1119374; GO: abscisic acid biosynthetic process (GO:0009688)

Parent pathway: ABA biosynthesis and mediated signaling; Abscisic acid homeostasis